# RNA processing > organelle machinery > ribonuclease activities > endoribonuclease (CSP41)

Organism: Davidia involucrata
Source: MapMan bin assignment (PLAZA 5.0)

Genes assigned to this bin (4):
Dinv14998, Dinv30917, Dinv30918, Dinv34752

Identifier: 16.11.1.5
Parent bin: RNA processing > organelle machinery > ribonuclease activities
